Oxidative phosphorylation in Paenibacillus lentus

Class: Energy metabolism. Proteins placed by automatic annotation (unreviewed entries).

Member: cytochrome-c oxidase (EC 7.1.1.9). Genes: ctaD (EIM92_00725, A0A3S8RPV7)
  4 Fe(II)-[cytochrome c] + O2 + 8 H(+)(in) = 4 Fe(III)-[cytochrome c] + 2 H2O + 4 H(+)(out) [RHEA:11436]
Member: cytochrome-c oxidase (EC 7.1.1.9). Genes: qoxB (EIM92_01640, A0A3Q8S3H6)
  4 Fe(II)-[cytochrome c] + O2 + 8 H(+)(in) = 4 Fe(III)-[cytochrome c] + 2 H2O + 4 H(+)(out) [RHEA:11436]
  2 a quinol + O2 = 2 a quinone + 2 H2O [RHEA:55376]
